beta-Alanine metabolism - Pirellula staleyi
KEGG pathway psl00410
Organism: Pirellula staleyi (Prokaryotes > Bacteria > Planctomycetota > Pirellula)
Projected from a reference pathway through KEGG orthologs, so not all of it need apply to this organism.
Class: Metabolism > Metabolism of other amino acids

## Reactions
- Propenoyl-CoA <=> 3-Hydroxypropionyl-CoA. 3-Hydroxypropionyl-CoA <=> Propenoyl-CoA + H2O (R03045, EC 4.2.1.17). Catalysed by 3-hydroxyacyl-CoA dehydrogenase / enoyl-CoA hydratase / 3-hydroxybutyryl-CoA epimerase: Psta_1892.
- beta-Alanine <=> 3-Oxopropanoate. beta-Alanine + 2-Oxoglutarate <=> 3-Oxopropanoate + L-Glutamate (R00908, EC 2.6.1.19). Catalysed by 4-aminobutyrate aminotransferase: Psta_1854.
- beta-Alanine => Pantothenate. ATP + (R)-Pantoate + beta-Alanine <=> AMP + Diphosphate + Pantothenate (R02473, EC 6.3.2.1). Catalysed by pantoate--beta-alanine ligase: Psta_2024.
- L-Aspartate => beta-Alanine. L-Aspartate <=> beta-Alanine + CO2 (R00489, EC 4.1.1.11). Catalysed by aspartate 1-decarboxylase: Psta_0771.
- 3-Aminopropanal => beta-Alanine. 3-Aminopropanal + NAD+ + H2O <=> beta-Alanine + NADH + H+ (R00904, EC 1.2.1.3). Catalysed by aldehyde dehydrogenase (NAD+): Psta_2398.
- 4-Aminobutyraldehyde => 4-Aminobutanoate. 4-Aminobutyraldehyde + NAD+ + H2O <=> 4-Aminobutanoate + NADH + H+ (R02549, EC 1.2.1.3). Catalysed by aldehyde dehydrogenase (NAD+): Psta_2398.
